Organism: Canis lupus familiaris
Source: Rat Genome Database Pathway Ontology annotations
Evidence codes: ISO sequence orthology

Genes annotated directly: ISO from SMPDB (14):
ALAD, ALAS1, BLVRA, COX10, COX15, CPOX, FECH, GUSB, HMBS, HMOX1, LOC608550, PPOX, UROD, UROS

Pathway: erythropoietic porphyria pathway
An autosomal recessive condition due to defects in the uroporphyrinogen III synthase gene.
Identifier: PW:0002216
Synonyms: erythropoietic porphyria disease pathway
Parent terms: is a porphyria pathway
